Organism: Fusarium austroafricanum. Proteins placed by automatic annotation (unreviewed entries).

Other members. Genes: F53441_10726 (A0A8H4P1X8)

Pathway: N-glycan degradation (glycan metabolism) in Fusarium austroafricanum.
